Pathway: Galactose metabolism - Chitinophaga oryzae
KEGG pathway coy00052
Organism: Chitinophaga oryzae (Prokaryotes > Bacteria > Bacteroidota > Chitinophaga)
Derived from the reference map by orthology, which does not show that the pathway is active here.
Class: Metabolism > Carbohydrate metabolism

[Galactose degradation, Leloir pathway, galactose => alpha-D-glucose-1P (module M00632, partly present)]
(1) D-Galactose <=> alpha-D-Galactose (R10619, EC 5.1.3.3). Catalysed by aldose 1-epimerase: HF329_02235, HF329_19250.
(2) alpha-D-Galactose => alpha-D-Galactose 1-phosphate. ATP + alpha-D-Galactose <=> ADP + alpha-D-Galactose 1-phosphate (R01092, EC 2.7.1.6). Catalysed by galactokinase: galK (HF329_31665).
(3) alpha-D-Galactose 1-phosphate + UDP-glucose <=> UDP-alpha-D-galactose + D-Glucose 1-phosphate. Reaction R00955. No gene is listed for this step.
(4) UDP-alpha-D-galactose <=> UDP-glucose. UDP-glucose <=> UDP-alpha-D-galactose (R00291, EC 5.1.3.2). Catalysed by UDP-glucose 4-epimerase: HF329_07405, galE (HF329_28250).

[Further reactions]
  D-Galactonate => 2-Dehydro-3-deoxy-D-galactonate. D-Galactonate <=> 2-Dehydro-3-deoxy-D-galactonate + H2O (R03033, EC 4.2.1.6). Catalysed by galactonate dehydratase: dgoD (HF329_03195).
  D-Tagatose 6-phosphate <=> D-Tagatose 1,6-bisphosphate. D-Tagatose 6-phosphate + ATP <=> D-Tagatose 1,6-bisphosphate + ADP (R03236, EC 2.7.1.11). Catalysed by 6-phosphofructokinase 1: pfkA (HF329_33440); 6-phosphofructokinase 2: HF329_04545.
  D-Tagatose 6-phosphate <=> D-Tagatose 1,6-bisphosphate. CTP + D-Tagatose 6-phosphate <=> CDP + D-Tagatose 1,6-bisphosphate (R03237, EC 2.7.1.11). Catalysed by 6-phosphofructokinase 1: pfkA; 6-phosphofructokinase 2: HF329_04545.
  D-Tagatose 6-phosphate <=> D-Tagatose 1,6-bisphosphate. UTP + D-Tagatose 6-phosphate <=> UDP + D-Tagatose 1,6-bisphosphate (R03238, EC 2.7.1.11). Catalysed by 6-phosphofructokinase 1: pfkA; 6-phosphofructokinase 2: HF329_04545.
  D-Tagatose 6-phosphate <=> D-Tagatose 1,6-bisphosphate. ITP + D-Tagatose 6-phosphate <=> IDP + D-Tagatose 1,6-bisphosphate (R03239, EC 2.7.1.11). Catalysed by 6-phosphofructokinase 1: pfkA; 6-phosphofructokinase 2: HF329_04545.
  Lactose => alpha-D-Glucose + D-Galactose. Lactose + H2O <=> alpha-D-Glucose + D-Galactose (R01678, EC 3.2.1.23). Catalysed by beta-galactosidase: HF329_03430, HF329_07345, HF329_14095, HF329_21650.
  alpha-D-Glucose <=> alpha-D-Glucose 6-phosphate. ATP + alpha-D-Glucose <=> ADP + alpha-D-Glucose 6-phosphate (R01786, EC 2.7.1.2). Catalysed by glucokinase: glk (HF329_08840); glucokinase: HF329_00260, HF329_31645.
  Galactan => D-Galactose. Galactan + H2O <=> D-Galactose + Galactan (R01105, EC 3.2.1.23). Catalysed by beta-galactosidase: HF329_03430, HF329_07345, HF329_14095, HF329_21650; beta-galactosidase: HF329_02575, HF329_07440, HF329_11565.
  alpha-D-Galactosyl-(1->3)-1D-myo-inositol <=> D-Galactose + myo-Inositol. alpha-D-Galactosyl-(1->3)-1D-myo-inositol + H2O <=> myo-Inositol + D-Galactose (R01194, EC 3.2.1.22). Catalysed by alpha-galactosidase: HF329_11470, HF329_21160, HF329_21635, HF329_25290.
  Raffinose => Sucrose. Raffinose + H2O <=> D-Galactose + Sucrose (R01103, EC 3.2.1.22). Catalysed by alpha-galactosidase: HF329_11470, HF329_21160, HF329_21635, HF329_25290.
  Sucrose => D-Glucose + D-Fructose. Sucrose + H2O <=> D-Fructose + D-Glucose (R00801, EC 3.2.1.20). Catalysed by alpha-glucosidase: HF329_02825, HF329_25910.
  Melibiose => D-Galactose + D-Glucose. Melibiose + H2O <=> D-Galactose + D-Glucose (R01101, EC 3.2.1.22). Catalysed by alpha-galactosidase: HF329_11470, HF329_21160, HF329_21635, HF329_25290.
  Stachyose => D-Galactose + Raffinose. Stachyose + H2O <=> Raffinose + D-Galactose (R03634, EC 3.2.1.22). Catalysed by alpha-galactosidase: HF329_11470, HF329_21160, HF329_21635, HF329_25290.
  D-Gal alpha 1->6D-Gal alpha 1->6D-Glucose => Melibiose + D-Galactose. D-Gal alpha 1->6D-Gal alpha 1->6D-Glucose + H2O <=> D-Galactose + Melibiose (R05549, EC 3.2.1.22). Catalysed by alpha-galactosidase: HF329_11470, HF329_21160, HF329_21635, HF329_25290.
  D-Glucose 1-phosphate <=> alpha-D-Glucose 6-phosphate (R00959, EC 5.4.2.2). Catalysed by phosphoglucomutase: HF329_01125.
  3-beta-D-Galactosyl-sn-glycerol <=> Glycerol + D-Galactose. 3-beta-D-Galactosyl-sn-glycerol + H2O <=> D-Galactose + Glycerol (R01104, EC 3.2.1.22). Catalysed by alpha-galactosidase: HF329_11470, HF329_21160, HF329_21635, HF329_25290.
  Epimelibiose <=> D-Mannose + D-Galactose. Epimelibiose + H2O <=> D-Mannose + D-Galactose (R01329, EC 3.2.1.22). Catalysed by alpha-galactosidase: HF329_11470, HF329_21160, HF329_21635, HF329_25290.
  Melibiitol <=> D-Sorbitol + D-Galactose. Melibiitol + H2O <=> D-Sorbitol + D-Galactose (R02926, EC 3.2.1.22). Catalysed by alpha-galactosidase: HF329_11470, HF329_21160, HF329_21635, HF329_25290.
  D-Galactosamine 6-phosphate => D-Tagatose 6-phosphate. D-Galactosamine 6-phosphate + H2O <=> D-Tagatose 6-phosphate + Ammonia (R08365, EC 3.5.99.-). Catalysed by D-galactosamine 6-phosphate deaminase/isomerase: HF329_04585.
